Organism: Brachypodium distachyon
Source: BrachyCyc Gramene table (computationally predicted pathway/genome database)
The source copy stores no step order; order and directions below are inferred from shared metabolites.

Reactions in order:
1. 2 (2E,6E)-farnesyl diphosphate <=> presqualene diphosphate + diphosphate (EC 2.5.1.21)
   enzyme: farnesyl-diphosphate farnesyltransferase activity, encoded by BRADI1G04900, BRADI1G04870
2. presqualene diphosphate + NAD(P)H + H+ => squalene + NAD(P)+ + diphosphate (EC 2.5.1.21)
   enzyme: farnesyl-diphosphate farnesyltransferase activity, encoded by BRADI1G04900, BRADI1G04870

Genes (2): BRADI1G04900, BRADI1G04870

The pathway described above is: C30 botryococcene biosynthesis

Identifier: PWY-6105
Synonyms: botryococcene hydrocarbon biosynthesis
Pathway class: Triterpenoid Biosynthesis
Expected taxonomic range: Botryococcus
References: PMID 10620354, 14725863

Summary (from the reference record of this pathway):
The extracellular matrix of the alga Botryococcus braunii, consists mainly of botryococcenes, which have potential as a hydrocarbon fuel [PMID 10620354]. C30 botryococcene are structurally similar to squalene raising the possibility of a common enzyme for the biosynthesis of both [PMID 14725863]. The alga are classified into 3 different races (A, B and L) based on the kind of hydrocarbons they produce. The B race produces the C30 botryococcene triterpenoid hydrocarbons, the A race produces nonterpenoid alkaldienes and alkaltrienes derived from fatty acid. The L race produces tetraterpene hydrocarbons called lycopadiene. Of these C30 botryococcene are very promising as renewable source of energy. They accumulate very rapidly in the algae and have high octane rating as a fuel source for their highly branched structures. C30 botryococcene is the precursor of all other botryococcenes by methylation S-adenosylmethionine [PMID 10620354].
